Molybdopterin biosynthesis in Pseudohalioglobus lutimaris

Class: Cofactor biosynthesis. Proteins placed by automatic annotation (unreviewed entries).

Member: molybdopterin synthase (EC 2.8.1.12). Genes: C0039_19710 (A0A2N5WX84)
  2 [molybdopterin-synthase sulfur-carrier protein]-C-terminal-Gly-aminoethanethioate + cyclic pyranopterin phosphate + H2O = molybdopterin + 2 [molybdopterin-synthase sulfur-carrier protein]-C-terminal Gly-Gly + 2 H(+) [RHEA:26333]
Member: molybdopterin molybdotransferase (EC 2.10.1.1). Genes: C0039_16775 (A0A2N5WZ97)
  adenylyl-molybdopterin + molybdate = Mo-molybdopterin + AMP + H(+) [RHEA:35047]
Member: GTP 3',8-cyclase (EC 4.1.99.22). Genes: moaA (C0039_16290, A0A2N5WZC3)
  GTP + AH2 + S-adenosyl-L-methionine = (8S)-3',8-cyclo-7,8-dihydroguanosine 5'-triphosphate + 5'-deoxyadenosine + L-methionine + A + H(+) [RHEA:49576]
Member: cyclic pyranopterin monophosphate synthase (EC 4.6.1.17). Genes: moaC (C0039_19720, A0A2N5WX76)
  (8S)-3',8-cyclo-7,8-dihydroguanosine 5'-triphosphate = cyclic pyranopterin phosphate + diphosphate [RHEA:49580]
Other members. Genes: moaB (C0039_16770, A0A2N5WZB3)
